XMP biosynthesis via de novo pathway in Pseudomonas trivialis

Class: Purine metabolism. Proteins placed by automatic annotation (unreviewed entries).

Sub-pathway: XMP from IMP
Step 1 of 1: IMP dehydrogenase (EC 1.1.1.205). Genes: guaB (AA957_19665, A0A0H5ADU8)
  IMP + NAD(+) + H2O = XMP + NADH + H(+) [RHEA:11708]
